Tetrahydrofolate interconversion in Thermosulfurimonas dismutans

Class: One-carbon metabolism. Proteins placed by automatic annotation (unreviewed entries).

Member: glycine hydroxymethyltransferase (EC 2.1.2.1). Genes: glyA (TDIS_0173, A0A179D6C5)
  (6R)-5,10-methylene-5,6,7,8-tetrahydrofolate + glycine + H2O = (6S)-5,6,7,8-tetrahydrofolate + L-serine [RHEA:15481]
Member: methylenetetrahydrofolate reductase (NADH) (EC 1.5.1.54); methylenetetrahydrofolate reductase [NAD(P)H] (EC 1.5.1.20). Genes: TDIS_0870 (A0A179D4D0), TDIS_1006 (A0A179D583)
  (6S)-5-methyl-5,6,7,8-tetrahydrofolate + NAD(+) = (6R)-5,10-methylene-5,6,7,8-tetrahydrofolate + NADH + H(+) [RHEA:19821]
Member: formate--tetrahydrofolate ligase (EC 6.3.4.3). Genes: fhs (TDIS_0997, A0A179D508)
  (6S)-5,6,7,8-tetrahydrofolate + formate + ATP = (6R)-10-formyltetrahydrofolate + ADP + phosphate [RHEA:20221]
Member: methenyltetrahydrofolate cyclohydrolase (EC 3.5.4.9); methylenetetrahydrofolate dehydrogenase (NADP(+)) (EC 1.5.1.5). Genes: folD (TDIS_0998, A0A179D604)
  (6R)-5,10-methenyltetrahydrofolate + H2O = (6R)-10-formyltetrahydrofolate + H(+) [RHEA:23700]
  (6R)-5,10-methylene-5,6,7,8-tetrahydrofolate + NADP(+) = (6R)-5,10-methenyltetrahydrofolate + NADPH [RHEA:22812]
